Organism: Saccharomyces cerevisiae

Inferred computationally, by protein orthology, from the curated human pathway; names of forms and residue numbers follow that pathway's proteins.

Steps in order, forming a cycle whose starting point here is arbitrary:

Step 1. PDH E1 decarboxylates PYR, transferring acetyl to DLAT
Equation: Pyruvate + LAT1 {N6-lipoyl-L-lysine at 259} + H+ => LAT1 {N6-lipoyl-L-lysine at 132, N6-lipoyl-L-lysine at 259} + CO2
Takes place in: mitochondrial matrix
Enzyme or catalyst: PDH complex, pyruvate dehydrogenase (acetyl-transferring) activity (active unit: PDH E1) (EC 1.2.4.1)
Inhibited by: p-lipo-PDH
Where:
  PDH complex = complex of 6 DLD dimer:2xFAD, 22 PDH E1, 20 lipo-K132,K259-DLAT trimer, 12 Ghost homologue of PDHX
  DLD dimer:2xFAD = complex of 2 DLD (LPD1), 2 FAD
  PDH E1 = complex of 2 TDP, 2 K+, 2 PDHB (PDB1), 2 PDHA1,2, 2 Mg2+
  TDP = thiamine(1+) diphosphate(3-)
  PDHA1,2 = any of PDHA1 (PDA1), PDHA2 (PDA1)
  lipo-K132,K259-DLAT trimer = complex of 3 LAT1 {N6-lipoyl-L-lysine at 259}
  p-lipo-PDH = complex of 6 aKADH E3 dimer, 21 PDH E1, 20 lipo-K132,K259-DLAT trimer, phosphorylated pyruvate dehydrogenase E1 complex, 12 Ghost homologue of PDHX
  aKADH E3 dimer = complex of 2 DLD:FAD
  DLD:FAD = complex of DLD (LPD1), FAD
  phosphorylated pyruvate dehydrogenase E1 complex = complex of 2 TDP, PDH E1
PMID: 12651851, 21908116
Follows, from another pathway: FAHD1 dimer hydrolyses OA to PYR
Followed by: step 2

Step 2. DLAT trimer transfers acetyl to CoA
Equation: CoA + LAT1 {N6-lipoyl-L-lysine at 132, N6-lipoyl-L-lysine at 259} => LAT1 {N6-lipoyl-L-lysine at 259} + Ac-CoA
Takes place in: mitochondrial matrix
Enzyme or catalyst: PDH complex, dihydrolipoyllysine-residue acetyltransferase activity (active unit: LAT1 {N6-lipoyl-L-lysine at 259}) (EC 2.3.1.12)
Inhibited by: LAT1
Where:
  CoA = coenzyme A(4-)
  Ac-CoA = acetyl-CoA(4-)
PMID: 3174635, 16049940, 9045657
Followed by: step 3
Leads on, in another pathway, to: PC carboxylates PYR to OA

Step 3. DLD dimer dehydrogenates dihydrolipoyl
Equation: NAD + LAT1 {N6-lipoyl-L-lysine at 259} => H+ + LAT1 {N6-lipoyl-L-lysine at 259} + NADH
Takes place in: mitochondrial matrix
Enzyme or catalyst: PDH complex, dihydrolipoyl dehydrogenase (NADH) activity (active unit: DLD dimer:2xFAD) (EC 1.8.1.4)
PMID: 37701333, 15946682, 26456061, 28579060
Followed by: step 1

Genes (4): LAT1, LPD1, PDA1, PDB1

Pathway: PDH complex synthesizes acetyl-CoA from PYR
Reactome R-SCE-9861559; GO: pyruvate decarboxylation to acetyl-CoA (GO:0006086)

Part of: Pyruvate metabolism

PMID: 15138885, 33092611, 16049940, 21908116, 10679936, 15946682, 14638692, 2188967, 11752427, 20361979